Protein homeostasis > ubiquitin-proteasome system > 26S proteasome > 19S regulatory particle > ATPase components > regulatory component RPT1
Solanum tuberosum, MapMan bin assignment (PLAZA 5.0)

Identifier: 19.2.5.2.1.1
Parent bin: Protein homeostasis > ubiquitin-proteasome system > 26S proteasome > 19S regulatory particle > ATPase components

Genes assigned to this bin (2):
- LOC102584898 (26S protease regulatory subunit 7 homolog A)
- LOC102603313 (26S protease regulatory subunit 7 homolog A-like)
